A KEGG organism pathway
Organism: Pseudomonas asiatica (Prokaryotes > Bacteria > other Gammaproteobacteria > Pseudomonas)
Genes are placed on KEGG's reference pathway by orthology. The organism may not use every step.
Only part of this genome's gene assignments is listed here.

Reaction sequence 1:
Step 1: L-Aspartate => Iminoaspartate. L-Aspartate + Oxygen <=> Iminoaspartate + Hydrogen peroxide (R00481, EC 1.4.3.16). Catalysed by L-aspartate oxidase: nadB (LG197_28125).
Step 2: Iminoaspartate => Quinolinate. Quinolinate + 2 H2O + Orthophosphate <=> Iminoaspartate + Glycerone phosphate (R04292, EC 2.5.1.72). Catalysed by quinolinate synthase: nadA (LG197_27105).
Step 3: Quinolinate => Nicotinate D-ribonucleotide. Nicotinate D-ribonucleotide + Diphosphate + CO2 <=> Quinolinate + 5-Phospho-alpha-D-ribose 1-diphosphate (R03348, EC 2.4.2.19). Catalysed by nicotinate-nucleotide pyrophosphorylase (carboxylating): nadC (LG197_09405).
Step 4: Nicotinate D-ribonucleotide <=> Deamino-NAD+. ATP + Nicotinate D-ribonucleotide <=> Diphosphate + Deamino-NAD+ (R03005, EC 2.7.7.18). Catalysed by nicotinate-nucleotide adenylyltransferase: nadD (LG197_01730).
Step 5: Deamino-NAD+ => NAD+. ATP + Deamino-NAD+ + Ammonia <=> AMP + Diphosphate + NAD+ (R00189, EC 6.3.1.5). Catalysed by NAD+ synthase: nadE (LG197_02030).

Further reactions:
6-Hydroxy-3-succinoylpyridine => 2,5-Dihydroxypyridine + Succinate semialdehyde. 6-Hydroxy-3-succinoylpyridine + 2 NADH + 2 H+ + Oxygen <=> 2,5-Dihydroxypyridine + Succinate semialdehyde + 2 NAD+ + H2O (R09472, EC 1.14.13.163). Catalysed by 6-hydroxy-3-succinoylpyridine 3-monooxygenase: nicB (LG197_07060).
Succinate semialdehyde => Succinate. Succinate semialdehyde + NAD+ + H2O <=> Succinate + NADH + H+ (R00713, EC 1.2.1.16, 1.2.1.24). Catalysed by succinate-semialdehyde dehydrogenase / glutarate-semialdehyde dehydrogenase: gabD (LG197_06155); succinate-semialdehyde dehydrogenase: LG197_19460.
Succinate semialdehyde => Succinate. Succinate semialdehyde + NADP+ + H2O <=> Succinate + NADPH + H+ (R00714, EC 1.2.1.16, 1.2.1.79). Catalysed by succinate-semialdehyde dehydrogenase / glutarate-semialdehyde dehydrogenase: gabD; succinate-semialdehyde dehydrogenase: LG197_19460.
Nicotinate D-ribonucleotide <=> Nicotinate. Nicotinate D-ribonucleotide + Diphosphate + ADP + Orthophosphate <=> Nicotinate + 5-Phospho-alpha-D-ribose 1-diphosphate + ATP + H2O + H+ (R01724, EC 6.3.4.21). Catalysed by nicotinate phosphoribosyltransferase: pncB (LG197_02025), pncB (LG197_21395).
Nicotinate D-ribonucleotide => Nicotinate D-ribonucleoside. Nicotinate D-ribonucleotide + H2O <=> Nicotinate D-ribonucleoside + Orthophosphate (R03346, EC 3.1.3.5). Catalysed by 5'-nucleotidase: LG197_15600; 5'/3'-nucleotidase: surE (LG197_11210).
Deamino-NAD+ => Nicotinate D-ribonucleotide. Deamino-NAD+ + H2O <=> AMP + Nicotinate D-ribonucleotide (R03004, EC 3.6.1.22, 3.6.1.9). Catalysed by NAD+ diphosphatase: nudC (LG197_23835); nucleoside triphosphate diphosphatase: mazG (LG197_11380).
NAD+ => Nicotinamide. NAD+ + H2O <=> Nicotinamide + ADP-ribose (R00102, EC 3.2.2.5). Catalysed by NAD(P)(+) glycohydrolase toxin Tse6: LG197_19740.
Nicotinamide => Nicotinate. Nicotinamide + H2O <=> Nicotinate + Ammonia (R01268, EC 3.5.1.19). Catalysed by nicotinamidase/pyrazinamidase: LG197_21390.
NAD+ => Nicotinamide D-ribonucleotide. NAD+ + H2O <=> AMP + Nicotinamide D-ribonucleotide (R00103, EC 3.6.1.22, 3.6.1.9). Catalysed by NAD+ diphosphatase: nudC; nucleoside triphosphate diphosphatase: mazG.
Nicotinamide D-ribonucleotide <=> NAD+. ATP + Nicotinamide D-ribonucleotide <=> Diphosphate + NAD+ (R00137, EC 2.7.7.18). Catalysed by nicotinate-nucleotide adenylyltransferase: nadD.
NAD+ => NADP+. ATP + NAD+ <=> ADP + NADP+ (R00104, EC 2.7.1.23). Catalysed by NAD+ kinase: LG197_12995.
NAD+ <=> NADP+. NADPH + NAD+ <=> NADP+ + NADH (R00112, EC 1.6.1.1). Catalysed by NAD(P) transhydrogenase: sthA (LG197_13645).
NAD+ <=> NADP+. NADPH + NAD+ + H+ <=> NADP+ + NADH + H+ (R13176, EC 7.1.1.1). Catalysed by proton-translocating NAD(P)+ transhydrogenase subunit alpha: LG197_05740, LG197_05745; proton-translocating NAD(P)+ transhydrogenase subunit beta: LG197_05735.
Nicotinamide D-ribonucleotide => Nicotinate D-ribonucleotide. Nicotinamide D-ribonucleotide + H2O <=> Nicotinate D-ribonucleotide + Ammonia (R02322, EC 3.5.1.42). Catalysed by nicotinamide-nucleotide amidase: LG197_11240, LG197_16625.
Nicotinamide D-ribonucleotide => Nicotinamide-beta-riboside. Nicotinamide D-ribonucleotide + H2O <=> Nicotinamide-beta-riboside + Orthophosphate (R02323, EC 3.1.3.5). Catalysed by 5'-nucleotidase: LG197_15600; 5'/3'-nucleotidase: surE.

Name of this pathway: Nicotinate and nicotinamide metabolism - Pseudomonas asiatica
KEGG pathway pasi00760
Class: Metabolism > Metabolism of cofactors and vitamins

Modules complete in this genome:
NAD biosynthesis, aspartate => quinolinate => NAD (M00115)
